A KEGG organism pathway
Organism: Tenacibaculum tangerinum (Prokaryotes > Bacteria > Bacteroidota > Tenacibaculum)
Derived from the reference map by orthology, which does not show that the pathway is active here.
Only part of this genome's gene assignments is listed here.

[Genes]
- P8625_15495: DNA-directed RNA polymerase subunit alpha [K03040; EC 2.7.7.6]
- rpoB (P8625_06685): DNA-directed RNA polymerase subunit beta [K03043; EC 2.7.7.6]
- rpoC (P8625_06680): DNA-directed RNA polymerase subunit beta' [K03046; EC 2.7.7.6]

This pathway is RNA polymerase - Tenacibaculum tangerinum.
KEGG pathway ttg03020
Class: Genetic Information Processing > Transcription
